MapMan bin: Protein biosynthesis > translation elongation > eEF2 mRNA-translocation factor activity > regulatory eEF2 diphthamide-modification > diphthamide synthetase (DPH6)
Species: Schrenkiella parvula
Database: MapMan bin assignment (PLAZA 5.0)
Identifier: 17.5.2.2.6
Parent bin: Protein biosynthesis > translation elongation > eEF2 mRNA-translocation factor activity > regulatory eEF2 diphthamide-modification

Genes assigned to this bin (1):
- Sp3g03330
